# Fructose and mannose metabolism - Rhodoferax mekongensis
KEGG pathway rmk00051
Organism: Rhodoferax mekongensis (Prokaryotes > Bacteria > Betaproteobacteria > Rhodoferax)
Projected from a reference pathway through KEGG orthologs, so not all of it need apply to this organism.
Class: Metabolism > Carbohydrate metabolism

[GDP-Man biosynthesis, Fru-6P => GDP-Man (module M01000, complete in this genome)]
1) D-Fructose 6-phosphate <=> D-Mannose 6-phosphate. D-Mannose 6-phosphate <=> D-Fructose 6-phosphate (R00772, EC 5.3.1.8). Catalysed by mannose-1-phosphate guanylyltransferase / mannose-6-phosphate isomerase: RAN89_07525.
2) D-Mannose 6-phosphate <=> D-Mannose 1-phosphate (R01818, EC 5.4.2.8). Catalysed by phosphomannomutase: RAN89_07395; phosphomannomutase / phosphoglucomutase: RAN89_16600.
3) D-Mannose 1-phosphate => GDP-mannose. GTP + D-Mannose 1-phosphate <=> Diphosphate + GDP-mannose (R00885, EC 2.7.7.13). Catalysed by mannose-1-phosphate guanylyltransferase / mannose-6-phosphate isomerase: RAN89_07525.

[GDP-L-Fuc biosynthesis, GDP-Man => GDP-L-Fuc (module M01016, complete in this genome)]
1) GDP-mannose => GDP-4-dehydro-6-deoxy-D-mannose. GDP-mannose <=> GDP-4-dehydro-6-deoxy-D-mannose + H2O (R00888, EC 4.2.1.47). Catalysed by GDPmannose 4,6-dehydratase: gmd (RAN89_07465).
2) GDP-4-dehydro-6-deoxy-D-mannose => GDP-L-fucose. GDP-L-fucose + NADP+ <=> GDP-4-dehydro-6-deoxy-D-mannose + NADPH + H+ (R05692, EC 1.1.1.271). Catalysed by GDP-L-fucose synthase: RAN89_07460.

[Further reactions]
* D-Fructose => D-Fructose 6-phosphate. ATP + D-Fructose <=> ADP + D-Fructose 6-phosphate (R00760, EC 2.7.1.4). Catalysed by fructokinase: RAN89_09520.
* D-Fructose 1,6-bisphosphate => D-Fructose 6-phosphate. D-Fructose 1,6-bisphosphate + H2O <=> D-Fructose 6-phosphate + Orthophosphate (R00762, EC 3.1.3.11). Catalysed by fructose-1,6-bisphosphatase I: RAN89_16825.
* D-Fructose 1,6-bisphosphate <=> D-Glyceraldehyde 3-phosphate. D-Fructose 1,6-bisphosphate <=> Glycerone phosphate + D-Glyceraldehyde 3-phosphate (R01068, EC 4.1.2.13). Catalysed by fructose-bisphosphate aldolase, class II: fba (RAN89_04075).
* D-Glyceraldehyde 3-phosphate <=> Glycerone phosphate (R01015, EC 5.3.1.1). Catalysed by triosephosphate isomerase (TIM): tpiA (RAN89_15725).
* D-Fructose 1-phosphate <=> Glycerone phosphate + D-Glyceraldehyde (R02568, EC 4.1.2.13). Catalysed by fructose-bisphosphate aldolase, class II: fba.
* D-Mannose => D-Mannose 6-phosphate. Protein N(pi)-phospho-L-histidine + D-Mannose <=> Protein histidine + D-Mannose 6-phosphate (R02630, EC 2.7.1.191). Catalysed by mannose PTS system EIIA component: RAN89_01500.
* L-Rhamnose <=> L-Rhamnulose (R02437, EC 5.3.1.14). Catalysed by L-rhamnose isomerase / sugar isomerase: rhaI (RAN89_03955).
* 2,4-Diketo-3-deoxy-L-fuconate => (S)-Lactate. 2,4-Diketo-3-deoxy-L-fuconate + H2O <=> (S)-Lactate + Pyruvate (R10691, EC 3.7.1.26). Catalysed by 2,4-didehydro-3-deoxy-L-rhamnonate hydrolase: RAN89_11620.
* alpha-D-Glucose <=> D-Fructose (R00878, EC 5.3.1.5). Catalysed by xylose isomerase: xylA (RAN89_06825).
* L-Fucono-1,5-lactone => L-Fuconate. L-Fucono-1,5-lactone + H2O <=> L-Fuconate (R10689, EC 3.1.1.120). Catalysed by L-fucono-1,5-lactonase: RAN89_11630.
* L-Fuconate => 2-Dehydro-3-deoxy-L-fuconate. L-Fuconate <=> 2-Dehydro-3-deoxy-L-fuconate + H2O (R03688, EC 4.2.1.68). Catalysed by L-fuconate dehydratase: RAN89_11625.
* 2-Dehydro-3-deoxy-L-fuconate => 2,4-Diketo-3-deoxy-L-fuconate. 2-Dehydro-3-deoxy-L-fuconate + NAD+ <=> 2,4-Diketo-3-deoxy-L-fuconate + NADH + H+ (R10690, EC 1.1.1.434). Catalysed by 2-dehydro-3-deoxy-L-fuconate 4-dehydrogenase: RAN89_11600.
* alpha-L-Fucopyranose <=> beta-L-Fucopyranose (R10764, EC 5.1.3.29). Catalysed by L-fucose mutarotase: RAN89_01790.
* beta-L-Fucopyranose => L-Fucono-1,5-lactone. beta-L-Fucopyranose + NADP+ <=> L-Fucono-1,5-lactone + NADPH + H+ (R13105, EC 1.1.1.435). Catalysed by L-fucose dehydrogenase: RAN89_11635.
* Mannitol <=> D-Fructose. Mannitol + NAD+ <=> D-Fructose + NADH + H+ (R00868, EC 1.1.1.11). Catalysed by D-arabinitol 4-dehydrogenase: RAN89_02405.

[Other genes on the map]
* RAN89_11640: L-rhamnose mutarotase [K29028; EC 5.1.3.29]

[Modules complete in this genome]
* GDP-L-Fuc biosynthesis, GDP-Man => GDP-L-Fuc (M01016)
* GDP-Man biosynthesis, Fru-6P => GDP-Man (M01000)
